# Nucleotide metabolism > purines > catabolism > allantoinase (ALN)

Organism: Spirodela polyrhiza
Source: MapMan bin assignment (MapMan store resource 545)

Genes assigned to this bin (1):
- spipo17g0040400

Identifier: 6.1.5.7
Parent bin: Nucleotide metabolism > purines > catabolism
